# Thiamine metabolism - Dorea formicigenerans
KEGG pathway dfm00730
Organism: Dorea formicigenerans (Prokaryotes > Bacteria > Clostridia > Dorea)
Derived from the reference map by orthology, which does not show that the pathway is active here.
Class: Metabolism > Metabolism of cofactors and vitamins

## Thiamine salvage pathway, HMP/HET => TMP (module M00899, complete in this genome)
1. 5-(2-Hydroxyethyl)-4-methylthiazole => 4-Methyl-5-(2-phosphooxyethyl)thiazole. ATP + 5-(2-Hydroxyethyl)-4-methylthiazole <=> ADP + 4-Methyl-5-(2-phosphooxyethyl)thiazole (R04448, EC 2.7.1.50). Catalysed by hydroxyethylthiazole kinase: thiM (NQ560_12185).
2. New starting compound: 4-Amino-5-hydroxymethyl-2-methylpyrimidine => 4-Amino-2-methyl-5-(phosphooxymethyl)pyrimidine. ATP + 4-Amino-5-hydroxymethyl-2-methylpyrimidine <=> ADP + 4-Amino-2-methyl-5-(phosphooxymethyl)pyrimidine (R03471, EC 2.7.1.49). Catalysed by hydroxymethylpyrimidine/phosphomethylpyrimidine kinase: thiD (NQ560_12170).
3. 4-Amino-2-methyl-5-(phosphooxymethyl)pyrimidine => 4-Amino-5-hydroxymethyl-2-methylpyrimidine diphosphate. ATP + 4-Amino-2-methyl-5-(phosphooxymethyl)pyrimidine <=> ADP + 4-Amino-5-hydroxymethyl-2-methylpyrimidine diphosphate (R04509, EC 2.7.4.7). Catalysed by hydroxymethylpyrimidine/phosphomethylpyrimidine kinase: thiD.
4. 4-Amino-5-hydroxymethyl-2-methylpyrimidine diphosphate + 4-Methyl-5-(2-phosphooxyethyl)thiazole => Thiamin monophosphate. 4-Amino-5-hydroxymethyl-2-methylpyrimidine diphosphate + 4-Methyl-5-(2-phosphooxyethyl)thiazole <=> Diphosphate + Thiamin monophosphate (R03223, EC 2.5.1.3). Catalysed by thiamine-phosphate pyrophosphorylase: thiE (NQ560_12180).

## Thiamine biosynthesis, prokaryotes, AIR (+ DXP/tyrosine) => TMP/TPP (module M00127, partly present)
1. Sulfur-carrier protein => Adenylyl-[sulfur-carrier protein]. Reaction R07459. No gene is listed for this step.
2. Adenylyl-[sulfur-carrier protein] => Thiocarboxy-[sulfur-carrier protein]. [Enzyme]-S-sulfanylcysteine + Adenylyl-[sulfur-carrier protein] + Reduced acceptor <=> AMP + Thiocarboxy-[sulfur-carrier protein] + [Enzyme]-cysteine + Acceptor (R07461, EC 2.8.1.4). Catalysed by tRNA uracil 4-sulfurtransferase: thiI (NQ560_05910).
3. New starting compound: L-Tyrosine => Iminoglycine. L-Tyrosine + S-Adenosyl-L-methionine + Reduced acceptor <=> Iminoglycine + 4-Cresol + 5'-Deoxyadenosine + L-Methionine + Acceptor (R10246, EC 4.1.99.19). Catalysed by 2-iminoacetate synthase: thiH (NQ560_10070).
4. 1-Deoxy-D-xylulose 5-phosphate + Iminoglycine + Thiocarboxy-[sulfur-carrier protein] => 2-[(2R,5Z)-2-Carboxy-4-methylthiazol-5(2H)-ylidene]ethyl phosphate. 1-Deoxy-D-xylulose 5-phosphate + Iminoglycine + Thiocarboxy-[sulfur-carrier protein] <=> 2-[(2R,5Z)-2-Carboxy-4-methylthiazol-5(2H)-ylidene]ethyl phosphate + Sulfur-carrier protein + 2 H2O (R10247, EC 2.8.1.10). Catalysed by thiazole synthase: NQ560_10075.
5. 2-[(2R,5Z)-2-Carboxy-4-methylthiazol-5(2H)-ylidene]ethyl phosphate => 2-(2-Carboxy-4-methylthiazol-5-yl)ethyl phosphate. Reaction R09977. No gene is listed for this step.
6. New starting compound: Aminoimidazole ribotide => 4-Amino-2-methyl-5-(phosphooxymethyl)pyrimidine. Aminoimidazole ribotide + S-Adenosyl-L-methionine <=> 4-Amino-2-methyl-5-(phosphooxymethyl)pyrimidine + 5'-Deoxyadenosine + L-Methionine + Formate + CO (R03472, EC 4.1.99.17). Catalysed by phosphomethylpyrimidine synthase: thiC (NQ560_07020).
7. 4-Amino-2-methyl-5-(phosphooxymethyl)pyrimidine => 4-Amino-5-hydroxymethyl-2-methylpyrimidine diphosphate. Reaction R04509 (thiD), as in step 3 of module M00899.
8. 4-Amino-5-hydroxymethyl-2-methylpyrimidine diphosphate + 2-(2-Carboxy-4-methylthiazol-5-yl)ethyl phosphate => Thiamin monophosphate. 4-Amino-5-hydroxymethyl-2-methylpyrimidine diphosphate + 2-(2-Carboxy-4-methylthiazol-5-yl)ethyl phosphate <=> Thiamin monophosphate + Diphosphate + CO2 (R10712, EC 2.5.1.3). Catalysed by thiamine-phosphate pyrophosphorylase: thiE.
9. Thiamin monophosphate => Thiamin diphosphate. Reaction R00617. No gene is listed for this step.

## Further reactions
Thiamin monophosphate => Thiamine. Thiamin monophosphate + H2O <=> Thiamine + Orthophosphate (R02135, EC 3.1.3.100). Catalysed by ribosome biogenesis GTPase / thiamine phosphate phosphatase: rsgA (NQ560_11075).
Thiamine => Thiamin diphosphate. ATP + Thiamine <=> AMP + Thiamin diphosphate (R00619, EC 2.7.6.2). Catalysed by thiamine pyrophosphokinase: NQ560_11065.
Thiamin diphosphate => Thiamin monophosphate. Thiamin diphosphate + H2O <=> Thiamin monophosphate + Orthophosphate (R00615, EC 3.6.1.-). Catalysed by ribosome biogenesis GTPase / thiamine phosphate phosphatase: rsgA.
Thiamin diphosphate => Thiamin triphosphate. Thiamin diphosphate + ADP <=> Thiamin triphosphate + AMP (R11319, EC 2.7.4.3). Catalysed by adenylate kinase: NQ560_01885.
D-Glyceraldehyde 3-phosphate + Pyruvate => 1-Deoxy-D-xylulose 5-phosphate. Pyruvate + D-Glyceraldehyde 3-phosphate <=> 1-Deoxy-D-xylulose 5-phosphate + CO2 (R05636, EC 2.2.1.7). Catalysed by 1-deoxy-D-xylulose-5-phosphate synthase: dxs (NQ560_08485), NQ560_13435.
[Enzyme]-cysteine + L-Cysteine => [Enzyme]-S-sulfanylcysteine. [Enzyme]-cysteine + L-Cysteine <=> [Enzyme]-S-sulfanylcysteine + L-Alanine (R07460, EC 2.8.1.7). Catalysed by cysteine desulfurase: NQ560_05905, nifS (NQ560_08235).

## Modules complete in this genome
Thiamine salvage pathway, HMP/HET => TMP (M00899)
